A KEGG organism pathway
Organism: Treponema primitia (Prokaryotes > Bacteria > Spirochaetota > Treponema)
The steps and any description are KEGG's general ones. This genome's genes are matched to them by orthology.

Reactions:
Digalactosylceramide => Galactosylceramide. Digalactosylceramide + H2O <=> Galactosylceramide + D-Galactose (R04019, EC 3.2.1.22). Catalysed by alpha-galactosidase: TREPR_1966.
alpha-D-Galactosyl-(1->4)-beta-D-galactosyl-(1->4)-beta-D-glucosyl-(1<->1)-ceramide => Lactosylceramide. alpha-D-Galactosyl-(1->4)-beta-D-galactosyl-(1->4)-beta-D-glucosyl-(1<->1)-ceramide + H2O <=> D-Galactose + Lactosylceramide (R03618, EC 3.2.1.22). Catalysed by alpha-galactosidase: TREPR_1966.

The pathway described above: Sphingolipid metabolism - Treponema primitia
KEGG pathway tpi00600
Class: Metabolism > Lipid metabolism
